KEGG_26S_PROTEASOME_REGULATORY_SUBUNIT_N2
Populus trichocarpa, PlantGSEA

26S proteasome regulatory subunit N2

Genes (2):
- Potri.017G054400
- Potri.001G314300
